Organism: Lactuca sativa
Source: MapMan bin assignment (PLAZA 5.0)

Histone (31):
Lsat_1_v5_gn_5_168641, Lsat_1_v5_gn_5_168940, Lsat_1_v5_gn_9_22420, Lsat_1_v5_gn_5_38140, Lsat_1_v5_gn_8_128180, Lsat_1_v5_gn_8_128160, Lsat_1_v5_gn_5_4540, Lsat_1_v5_gn_0_7041, Lsat_1_v5_gn_0_24701, Lsat_1_v5_gn_0_37460, Lsat_1_v5_gn_5_168621, Lsat_1_v5_gn_1_33720, Lsat_1_v5_gn_4_2000, Lsat_1_v5_gn_5_132800, Lsat_1_v5_gn_5_97461, Lsat_1_v5_gn_9_87120, Lsat_1_v5_gn_2_110521, Lsat_1_v5_gn_5_168661, Lsat_1_v5_gn_5_134040, Lsat_1_v5_gn_5_185180, Lsat_1_v5_gn_9_87241, Lsat_1_v5_gn_5_126841, Lsat_1_v5_gn_8_77801, Lsat_1_v5_gn_5_168801, Lsat_1_v5_gn_0_24721,
Lsat_1_v5_gn_4_139101, Lsat_1_v5_gn_8_128060, Lsat_1_v5_gn_9_5060, Lsat_1_v5_gn_6_32381, Lsat_1_v5_gn_8_94420, Lsat_1_v5_gn_7_108060

Histone (27):
Lsat_1_v5_gn_8_22960, Lsat_1_v5_gn_1_64700, Lsat_1_v5_gn_8_77740, Lsat_1_v5_gn_1_66401, Lsat_1_v5_gn_6_62541, Lsat_1_v5_gn_8_77640, Lsat_1_v5_gn_8_17800, Lsat_1_v5_gn_6_41961, Lsat_1_v5_gn_1_64800, Lsat_1_v5_gn_8_77660, Lsat_1_v5_gn_0_37721, Lsat_1_v5_gn_1_65280, Lsat_1_v5_gn_1_64820, Lsat_1_v5_gn_2_63781, Lsat_1_v5_gn_8_17780, Lsat_1_v5_gn_8_17840, Lsat_1_v5_gn_9_22461, Lsat_1_v5_gn_8_22980, Lsat_1_v5_gn_0_10941, Lsat_1_v5_gn_1_64780, Lsat_1_v5_gn_2_110600, Lsat_1_v5_gn_9_71400, Lsat_1_v5_gn_2_110560, Lsat_1_v5_gn_9_71381, Lsat_1_v5_gn_1_64840,
Lsat_1_v5_gn_8_17760, Lsat_1_v5_gn_1_55740

Histone (20):
Lsat_1_v5_gn_6_48701, Lsat_1_v5_gn_6_99480, Lsat_1_v5_gn_7_10540, Lsat_1_v5_gn_6_99580, Lsat_1_v5_gn_1_9380, Lsat_1_v5_gn_6_48681, Lsat_1_v5_gn_1_67140, Lsat_1_v5_gn_1_6521, Lsat_1_v5_gn_6_99500, Lsat_1_v5_gn_9_73101, Lsat_1_v5_gn_6_99560, Lsat_1_v5_gn_5_89880, Lsat_1_v5_gn_6_48661, Lsat_1_v5_gn_4_114681, Lsat_1_v5_gn_1_3221, Lsat_1_v5_gn_6_81961, Lsat_1_v5_gn_6_41341, Lsat_1_v5_gn_6_99380, Lsat_1_v5_gn_6_104521, Lsat_1_v5_gn_1_16160

Histone (27):
Lsat_1_v5_gn_8_79040 Lsat_1_v5_gn_1_74341 Lsat_1_v5_gn_1_129421 Lsat_1_v5_gn_5_89181 Lsat_1_v5_gn_8_78880 Lsat_1_v5_gn_7_54561 Lsat_1_v5_gn_1_129540 Lsat_1_v5_gn_5_84360 Lsat_1_v5_gn_5_89241 Lsat_1_v5_gn_5_89201 Lsat_1_v5_gn_6_50580 Lsat_1_v5_gn_1_129441 Lsat_1_v5_gn_8_78900 Lsat_1_v5_gn_7_36021 Lsat_1_v5_gn_8_67601 Lsat_1_v5_gn_8_16760 Lsat_1_v5_gn_8_77961 Lsat_1_v5_gn_8_66800 Lsat_1_v5_gn_1_129381 Lsat_1_v5_gn_3_64581 Lsat_1_v5_gn_5_78861 Lsat_1_v5_gn_5_89261 Lsat_1_v5_gn_9_65201 Lsat_1_v5_gn_5_167041 Lsat_1_v5_gn_5_89161
Lsat_1_v5_gn_8_16740 Lsat_1_v5_gn_5_168841

MapMan bin: Chromatin organisation > chromatin structure > DNA wrapping
Identifier: 12.1.1
Parent bin: Chromatin organisation > chromatin structure
Child terms with annotated genes: Chromatin organisation > chromatin structure > DNA wrapping > histone (H2A) (31); Chromatin organisation > chromatin structure > DNA wrapping > histone (H2B) (27); Chromatin organisation > chromatin structure > DNA wrapping > histone (H3) (20); Chromatin organisation > chromatin structure > DNA wrapping > histone (H4) (27)
